Organism: Oropetium thomaeum
Source: OthomaeumCyc enzyme list, placed on PMN pathways by enzyme name (computationally predicted pathway/genome database)

Reactions in order:
1. L-glutamate + ATP => γ-L-glutamyl 5-phosphate + ADP (EC 2.7.2.11)
   enzyme: glutamate 5-kinase, encoded by Oropetium_20150105_12781, Oropetium_20150105_04911
2. γ-L-glutamyl 5-phosphate + NADPH + H+ => L-glutamate 5-semialdehyde + phosphate + NADP+ (EC 1.2.1.41)
   enzyme: glutamate-5-semialdehyde dehydrogenase, encoded by Oropetium_20150105_12781, Oropetium_20150105_04911
3. L-glutamate 5-semialdehyde <=> H+ + H2O + (S)-1-pyrroline-5-carboxylate (spontaneous)
4. (S)-1-pyrroline-5-carboxylate + NAD(P)H + 2 H+ => L-proline + NAD(P)+ (EC 1.5.1.2)
   enzyme: pyrroline-5-carboxylate reductase, encoded by Oropetium_20150105_09935

Genes (3): Oropetium_20150105_12781, Oropetium_20150105_04911, Oropetium_20150105_09935

The pathway described above is: L-proline biosynthesis I

Identifier: PROSYN-PWY
Pathway class: L-proline Biosynthesis
Linked pathways: L-glutamate -> L-glutamate Biosynthesis
Evidence in the reference record: experimental
